Pathway: Base excision repair - Methanococcus vannielii
KEGG pathway mvn03410
Organism: Methanococcus vannielii (Prokaryotes > Archaea > Methanobacteriota > Methanococcus)
Projected from a reference pathway through KEGG orthologs, so not all of it need apply to this organism.
Class: Genetic Information Processing > Replication and repair

Genes
Mevan_1691: DNA-(apurinic or apyrimidinic site) lyase [K10773; EC 3.2.2.-, 4.2.99.18]
Mevan_1013: proliferating cell nuclear antigen PcnA [K04802]
Mevan_0623: XPG I [K04799; EC 3.1.-.-]
Mevan_0293: DNA ligase I, ATP-dependent Dnl1 [K10747; EC 6.5.1.1, 6.5.1.6, 6.5.1.7]
Mevan_0339: exodeoxyribonuclease III Xth [K01142; EC 3.1.11.2]
Mevan_0978: Xylose isomerase domain protein TIM barrel [K01151; EC 3.1.21.2]
Mevan_0982: phosphoesterase RecJ domain protein [K07462; EC 3.1.-.-]
Mevan_1701: phosphoesterase RecJ domain protein [K07462; EC 3.1.-.-]
